Organism: Bugula neritina. Proteins placed by automatic annotation (unreviewed entries).

Sub-pathway: UMP from uridine
Step 1 of 1: uridine/cytidine kinase (EC 2.7.1.48). Genes: EB796_018968 (A0A7J7J908)
  uridine + ATP = UMP + ADP + H(+) [RHEA:16825]
  cytidine + ATP = CMP + ADP + H(+) [RHEA:24674]
Step 1 of 1: uridine/cytidine kinase (EC 2.7.1.48). Genes: EB796_022272 (A0A7J7J032)
  cytidine + ATP = CMP + ADP + H(+) [RHEA:24674]
  uridine + ATP = UMP + ADP + H(+) [RHEA:16825]

Pathway: UMP biosynthesis via salvage pathway (pyrimidine metabolism) in Bugula neritina.
